Protein homeostasis > ubiquitin-proteasome system > ubiquitin-fold protein deconjugation > ubiquitin deconjugation > OTU deubiquitinase activities > deubiquitinase (OTU3-4)
Durio zibethinus, MapMan bin assignment (PLAZA 5.0)

Identifier: 19.2.3.1.2.3
Parent bin: Protein homeostasis > ubiquitin-proteasome system > ubiquitin-fold protein deconjugation > ubiquitin deconjugation > OTU deubiquitinase activities

Genes assigned to this bin (5):
- Duzib248G0702
- Duzib251G0089
- Duzib106G1865
- Duzib106G1430
- Duzib114G0749
